3-deoxy-D-manno-octulosonate biosynthesis in Pedobacter cryoconitis

Class: Carbohydrate biosynthesis. Proteins placed by automatic annotation (unreviewed entries).

Sub-pathway: 3-deoxy-D-manno-octulosonate from D-ribulose 5-phosphate
Step 2 of 3: 3-deoxy-8-phosphooctulonate synthase (EC 2.5.1.55). Genes: AY601_1305 (A0A127VAB1)
  D-arabinose 5-phosphate + phosphoenolpyruvate + H2O = 3-deoxy-alpha-D-manno-2-octulosonate-8-phosphate + phosphate [RHEA:14053]
